Pentose phosphate pathway - Gaopeijia maritima
KEGG pathway gmt00030
Organism: Gaopeijia maritima (Prokaryotes > Bacteria > Gemmatimonadota > Gaopeijia)
Genes are placed on KEGG's reference pathway by orthology. The organism may not use every step.
Only part of this genome's gene assignments is listed here.
Class: Metabolism > Carbohydrate metabolism

The pentose phosphate pathway is a process of glucose turnover that produces NADPH as reducing equivalents and pentoses as essential parts of nucleotides. There are two different phases in the pathway. One is irreversible oxidative phase in which glucose-6P is converted to ribulose-5P by oxidative decarboxylation, and NADPH is generated. The other is reversible non-oxidative phase in which phosphorylated sugars are interconverted to generate xylulose-5P, ribulose-5P, and ribose-5P. Phosphoribosyl pyrophosphate (PRPP) formed from ribose-5P is an activated compound used in the biosynthesis of histidine and purine/pyrimidine nucleotides. This pathway map also shows the Entner-Doudoroff pathway where 6-P-gluconate is dehydrated and then cleaved into pyruvate and glyceraldehyde-3P.

Pentose phosphate pathway, non-oxidative phase, fructose-6P => ribose-5P (module M00007, complete in this genome):
1) D-Fructose 6-phosphate + D-Glyceraldehyde 3-phosphate <=> D-Erythrose 4-phosphate + D-Xylulose 5-phosphate (R01067, EC 2.2.1.1). Catalysed by transketolase: tkt (V3331_12150).
2) D-Erythrose 4-phosphate + D-Fructose 6-phosphate <=> Sedoheptulose 7-phosphate + D-Glyceraldehyde 3-phosphate. Sedoheptulose 7-phosphate + D-Glyceraldehyde 3-phosphate <=> D-Erythrose 4-phosphate + D-Fructose 6-phosphate (R08575, EC 2.2.1.2). Catalysed by transaldolase: fsa (V3331_07645).
3) Sedoheptulose 7-phosphate + D-Glyceraldehyde 3-phosphate <=> D-Ribose 5-phosphate + D-Xylulose 5-phosphate (R01641, EC 2.2.1.1). Catalysed by transketolase: tkt.
4) D-Xylulose 5-phosphate <=> D-Ribulose 5-phosphate. D-Ribulose 5-phosphate <=> D-Xylulose 5-phosphate (R01529, EC 5.1.3.1). Catalysed by ribulose-phosphate 3-epimerase: rpe (V3331_04525).
5) D-Ribulose 5-phosphate <=> D-Ribose 5-phosphate. D-Ribose 5-phosphate <=> D-Ribulose 5-phosphate (R01056, EC 5.3.1.6). Catalysed by ribose 5-phosphate isomerase A: rpiA (V3331_04520).

Pentose phosphate pathway (Pentose phosphate cycle) (module M00004, partly present):
1) beta-D-Glucose 6-phosphate => D-Glucono-1,5-lactone 6-phosphate. Reaction R02736 or R10907.
2) D-Glucono-1,5-lactone 6-phosphate => 6-Phospho-D-gluconate. Reaction R02035.
3) 6-Phospho-D-gluconate => D-Ribulose 5-phosphate. Reaction R01528 or R10221.
4) D-Ribulose 5-phosphate <=> D-Xylulose 5-phosphate. Reaction R01529 (rpe), as in step 4 of module M00007.
5) From the product of step 3: D-Ribulose 5-phosphate <=> D-Ribose 5-phosphate. Reaction R01056 (rpiA), as in step 5 of module M00007.
6) D-Ribose 5-phosphate + D-Xylulose 5-phosphate <=> Sedoheptulose 7-phosphate + D-Glyceraldehyde 3-phosphate. Reaction R01641 (tkt), as in step 3 of module M00007.
7) Sedoheptulose 7-phosphate + D-Glyceraldehyde 3-phosphate <=> D-Erythrose 4-phosphate + D-Fructose 6-phosphate. Reaction R08575 (fsa), as in step 2 of module M00007.
8) D-Erythrose 4-phosphate + D-Xylulose 5-phosphate <=> D-Fructose 6-phosphate + D-Glyceraldehyde 3-phosphate. Reaction R01067 (tkt), as in step 1 of module M00007.
9) D-Fructose 6-phosphate <=> alpha-D-Glucose 6-phosphate. alpha-D-Glucose 6-phosphate <=> D-Fructose 6-phosphate (R13199, EC 5.3.1.9). Catalysed by glucose-6-phosphate isomerase: V3331_01805.
10) alpha-D-Glucose 6-phosphate <=> beta-D-Glucose 6-phosphate (R02739, EC 5.3.1.9). Catalysed by glucose-6-phosphate isomerase: V3331_01805.

Further reactions:
  D-Fructose 6-phosphate => D-Fructose 1,6-bisphosphate. ATP + D-Fructose 6-phosphate <=> ADP + D-Fructose 1,6-bisphosphate (R00756, EC 2.7.1.11). Catalysed by ATP-dependent phosphofructokinase / diphosphate-dependent phosphofructokinase: V3331_12350.
  D-Fructose 6-phosphate <=> D-Fructose 1,6-bisphosphate. Diphosphate + D-Fructose 6-phosphate <=> Orthophosphate + D-Fructose 1,6-bisphosphate (R00764, EC 2.7.1.90). Catalysed by ATP-dependent phosphofructokinase / diphosphate-dependent phosphofructokinase: V3331_12350.
  D-Fructose 1,6-bisphosphate => D-Fructose 6-phosphate. D-Fructose 1,6-bisphosphate + H2O <=> D-Fructose 6-phosphate + Orthophosphate (R00762, EC 3.1.3.11). Catalysed by fructose-1,6-bisphosphatase I: fbp (V3331_07790).
  alpha-D-Glucose 6-phosphate <=> beta-D-Fructose 6-phosphate (R02740, EC 5.3.1.9). Catalysed by glucose-6-phosphate isomerase: V3331_01805.
  alpha-D-Ribose 1-phosphate <=> D-Ribose 5-phosphate (R01057, EC 5.4.2.2). Catalysed by phosphoglucomutase: pgm (V3331_02630).
  2-Deoxy-D-ribose 5-phosphate <=> D-Glyceraldehyde 3-phosphate. 2-Deoxy-D-ribose 5-phosphate <=> D-Glyceraldehyde 3-phosphate + Acetaldehyde (R01066, EC 4.1.2.4). Catalysed by deoxyribose-phosphate aldolase: deoC (V3331_06000).

Modules complete in this genome:
  Pentose phosphate pathway, non-oxidative phase, fructose-6P => ribose-5P (M00007)
